Reactions with no subsystem in Edwardsiella tarda 080813
Subsystem of AGORA2 Edwardsiella tarda 080813, a genome-scale metabolic model of Edwardsiella tarda 080813, version 2.01. It holds 28 reactions and 10 genes.

1. ATP synthase (four protons for one ATP), periplasmatic (ATPS4pp)
   ADP [cytosol] + 4 H+ [periplasm] + phosphate [cytosol] -> ATP [cytosol] + H2O [cytosol] + 3 H+ [cytosol]

2. cytochrome oxidase bd (ubiquinol-8: 2 protons), periplasmatic (CYTBDpp)
   2 H+ [cytosol] + 0.5 O2 [cytosol] + Ubiquinol-8 [cytosol] -> H2O [cytosol] + 2 H+ [periplasm] + Ubiquinone-8 [cytosol]

3. formate dehydrogenase (quinone-8: 2 protons), periplasmatic (FDH2pp)
   Formate [cytosol] + 3 H+ [cytosol] + Ubiquinone-8 [cytosol] -> CO2 [cytosol] + 2 H+ [periplasm] + Ubiquinol-8 [cytosol]

4. frdo (FRDO), EC 1.18.1.2
   Reduced ferredoxin + NADP+ -> Oxidized ferredoxin + H+ + NADPH  (cytosol)
   Genes: fpr

5. hydrogenase (ubiquinone-8: 2 protons), periplasmatic (HYD1pp)
   Hydrogen [cytosol] + 2 H+ [cytosol] + Ubiquinone-8 [cytosol] -> 2 H+ [periplasm] + Ubiquinol-8 [cytosol]

6. NADH dehydrogenase (ubiquinone-8 ) (NADH5), EC 1.6.5.3
   H+ + NADH + Ubiquinone-8 -> NAD+ + Ubiquinol-8  (cytosol)
   Genes: ETEE_RS00270

7. NADH dehydrogenase (ubiquinone-8 & 3.5 protons), periplasmatic (NADH6pp)
   4.5 H+ [cytosol] + NADH [cytosol] + Ubiquinone-8 [cytosol] -> 3.5 H+ [periplasm] + NAD+ [cytosol] + Ubiquinol-8 [cytosol]

8. Nitrate reductase (Ubiquinol-8), periplasmatic (NO3R1pp)
   2 H+ [cytosol] + Nitrate [cytosol] + Ubiquinol-8 [cytosol] -> H2O [cytosol] + 2 H+ [periplasm] + Nitrite [cytosol] + Ubiquinone-8 [cytosol]

9. Cytochrome c nitrite reductase (NTRIR5), EC 1.7.2.2
   6 Ferricytochrome c + 2 H2O + Ammonium <-> 6 Ferrocytochrome C + 8 H+ + Nitrite  (cytosol)
   Genes: nrfA

10. Respiratory nitrate reductase, periplasmic (Ubiquinol), periplasmatic (NO3rPuqpp)
   Nitrate [periplasm] + Ubiquinol-8 [cytosol] -> H2O [periplasm] + Nitrite [periplasm] + Ubiquinone-8 [cytosol]

11. Ammonia-forming cytochrome c nitrite reductase, periplasmic (Menaquinol), periplasmatic (NO2rPmqpp)
   2 H+ [periplasm] + 3 Menaquinol 8 [cytosol] + Nitrite [periplasm] -> 2 H2O [periplasm] + 3 Menaquinone 8 [cytosol] + Ammonium [periplasm]

12. Hydrogenase (menaquinone8: 2 protons), periplasmatic (HYD2pp)
   Hydrogen [cytosol] + 2 H+ [cytosol] + Menaquinone 8 [cytosol] -> 2 H+ [periplasm] + Menaquinol 8 [cytosol]

13. cytochrome oxidase bd (menaquinol-8: 2 protons), periplasmatic (CYTBD2pp)
   2 H+ [cytosol] + Menaquinol 8 [cytosol] + 0.5 O2 [cytosol] -> H2O [cytosol] + 2 H+ [periplasm] + Menaquinone 8 [cytosol]

14. NADH dehydrogenase (menaquinone-8 & 0 protons) (NADH10), EC 1.6.5.3
   H+ + Menaquinone 8 + NADH -> Menaquinol 8 + NAD+  (cytosol)
   Genes: ETEE_RS00270

15. Dimethyl sulfoxide reductase (Menaquinol 8) (DMSOR1), EC 1.8.5.3
   Dimethyl sulfoxide + Menaquinol 8 -> Dimethyl sulfide + H2O + Menaquinone 8  (cytosol)
   Genes: ETEE_RS00805 and ETEE_RS00800 and dmsA

16. bio1
   0.0079397 10-Formyltetrahydrofolate + 0.0079397 2-Demethylmenaquinone 8 + 0.0079397 5-Methyltetrahydrofolate + 0.0079397 acyl carrier protein + 0.0018061 Peptidoglycan polymer (n subunits) + 0.0079397 Adenosylcobalamin + 0.26756 L-alanine + 0.0079397 S-Adenosyl-L-methionine + 0.1934 L-arginine + 0.14833 L-asparagine + 0.14833 L-aspartate + 41.2914 ATP + 0.0079397 calcium(2+) + 0.0079397 Chloride + 0.0085871 cardiolipin (tetraoctadecanoyl, n-C18:0) + 0.0085871 cardiolipin (14-methyl-hexadecanoyl, anteiso-C17) + 0.0085871 cardiolipin (15-methyl-hexadecanoyl, iso-C17) + 0.0079397 CoA + 0.0079397 Co2+ + 0.025039 core oligosaccharide lipid A + 0.026124 CTP + 0.0079397 Cu2+ + 0.056954 L-cysteine + 0.011178 dATP + 0.015693 dCTP + 0.015693 dGTP + DNA replication + 0.011178 dTTP + 0.0079397 FAD + 0.0079397 Fe2+ + 0.0079397 Fe3+ + 0.261 L-glutamine + 0.261 L-glutamate + 0.40933 Glycine + 0.0079397 Reduced glutathione + 0.042403 GTP + 41.257 H+ + 0.081948 L-histidine + 0.27043 L-isoleucine + 0.0079397 potassium + 0.02504 KDO(2)-lipid IV(A) with laurate + 0.34746 L-leucine + 0.3237 L-lysine + 0.1135 L-methionine + 0.0079397 magnesium + 0.0079397 Mn2+ + 0.0079397 Menaquinone 8 + 0.0079397 NAD+ + 0.0079397 NADP+ + 0.0085871 phosphatidylethanolamine (dioctadecanoyl, n-C18:0) + 0.0085871 Phosphatidylethanolamine (14-methyl-hexadecanoyl, anteiso-C17) + 0.0085871 Phosphatidylethanolamine (15-methyl-hexadecanoyl, iso-C17) + 0.0085871 Phosphatidylglycerol (dioctadecanoyl, n-C18:0) + 0.0085871 Phosphatidylglycerol (14-methyl-hexadecanoyl, anteiso-C17) + 0.0085871 Phosphatidylglycerol (15-methyl-hexadecanoyl, iso-C17) + 0.17619 L-phenylalanine + 0.0079397 Protoheme + 0.16103 L-proline + Protein biosynthesis + 0.0079397 Putrescine + 0.0079397 Pyridoxal 5-phosphate + 0.0079397 Ubiquinone-8 + 0.0079397 Riboflavin + RNA transcription + 0.21675 L-serine + 0.0079397 Siroheme + 0.0079397 sulfate + 0.0079397 Spermidine + 0.0079397 5,6,7,8-Tetrahydrofolate + 0.0079397 Thiamine diphosphate + 0.18684 L-threonine + 0.054496 L-tryptophan + 0.11104 L-tyrosine + 0.0018061 Undecaprenyl diphosphate + 0.028225 UTP + 0.30772 L-valine + 0.0079397 Zinc -> 0.0072242 Peptidoglycan polymer (n-1 subunits) + 41.257 ADP + 0.0079397 apoprotein + Produced biomass + 0.0079397 Cobinamide + 0.0079397 5,6-Dimethylbenzimidazole + 45.354 H2O + 41.2491 phosphate + 0.18489 Diphosphate  (cytosol)

17. Dimethyl sulfoxide reductase (Menaquinol), periplasmatic (DMSORmqpp)
   Dimethyl sulfoxide [periplasm] + Menaquinol 8 [cytosol] -> Dimethyl sulfide [periplasm] + H2O [periplasm] + Menaquinone 8 [cytosol]

18. Nitrate reductase (Menaquinol-8), periplasmatic (NO3R2pp)
   2 H+ [cytosol] + Menaquinol 8 [cytosol] + Nitrate [cytosol] -> H2O [cytosol] + 2 H+ [periplasm] + Menaquinone 8 [cytosol] + Nitrite [cytosol]

19. Respiratory nitrate reductase, periplasmic (Menaquinol), periplasmatic (NO3rPmqpp)
   Menaquinol 8 [cytosol] + Nitrate [periplasm] -> H2O [periplasm] + Menaquinone 8 [cytosol] + Nitrite [periplasm]

20. Ammonia-forming cytochrome c nitrite reductase, periplasmic (Ubiquinol), periplasmatic (NO2rPuqpp)
   2 H+ [periplasm] + Nitrite [periplasm] + 3 Ubiquinol-8 [cytosol] -> 2 H2O [periplasm] + Ammonium [periplasm] + 3 Ubiquinone-8 [cytosol]

21. Trimethylamine N-oxide reductase (menaquinol 8) (TMAOR1), EC 1.6.6.9
   H+ + Menaquinol 8 + Trimethylamine N-oxide -> H2O + Menaquinone 8 + trimethylamine  (cytosol)
   Genes: dmsA and ETEE_RS00800 and ETEE_RS00805

22. Trimethylamine N-oxide reductase menaquinol 8 (extracellular) irreversible, periplasmatic (TMAOR1epp)
   H+ [periplasm] + Menaquinol 8 [cytosol] + Trimethylamine N-oxide [periplasm] -> H2O [periplasm] + Menaquinone 8 [cytosol] + trimethylamine [periplasm]

23. Trimethylamine N-oxide reductase demethylmenaquinol 8 (extracellular), periplasmatic (TMAOR2epp)
   2-Demethylmenaquinol 8 [cytosol] + H+ [periplasm] + Trimethylamine N-oxide [periplasm] <-> 2-Demethylmenaquinone 8 [cytosol] + H2O [periplasm] + trimethylamine [periplasm]

24. Hydrogenase (Demethylmenaquinone-8: 2 protons) (HYD3), EC 1.12.99.6
   2-Demethylmenaquinone 8 + Hydrogen -> 2-Demethylmenaquinol 8  (cytosol)
   Genes: (hybC or hyaB) and (hybO or hyaA)

25. Dimethyl sulfoxide reductase (Demethylmenaquinol 8) (DMSOR2), EC 1.8.5.3
   2-Demethylmenaquinol 8 + Dimethyl sulfoxide -> 2-Demethylmenaquinone 8 + Dimethyl sulfide + H2O  (cytosol)
   Genes: ETEE_RS00805 and dmsA and ETEE_RS00800

26. NADH dehydrogenase (demethylmenaquinone-8 & 0 protons) (NADH9), EC 1.6.5.3
   2-Demethylmenaquinone 8 + H+ + NADH -> 2-Demethylmenaquinol 8 + NAD+  (cytosol)
   Genes: ETEE_RS00270

27. Dimethyl sulfoxide reductase (2-demethylmenaquinone), periplasmatic (DMSORdmqpp)
   2-Demethylmenaquinol 8 [cytosol] + Dimethyl sulfoxide [periplasm] -> 2-Demethylmenaquinone 8 [cytosol] + Dimethyl sulfide [periplasm] + H2O [periplasm]

28. Trimethylamine N-oxide reductase (demethylmenaquinol 8) (TMAOR2), EC 1.6.6.9
   2-Demethylmenaquinol 8 + H+ + Trimethylamine N-oxide -> 2-Demethylmenaquinone 8 + H2O + trimethylamine  (cytosol)
   Genes: ETEE_RS00805 and dmsA and ETEE_RS00800

Genes: ETEE_RS00805, ETEE_RS00800, dmsA, fpr, hybC, hyaB, hybO, hyaA, ETEE_RS00270, nrfA